Tyrosine metabolism - Maritalea myrionectae
KEGG pathway mmyr00350
Organism: Maritalea myrionectae (Prokaryotes > Bacteria > Alphaproteobacteria > Maritalea)
Genes are placed on KEGG's reference pathway by orthology. The organism may not use every step.
Class: Metabolism > Amino acid metabolism

## Tyrosine degradation, tyrosine => homogentisate (module M00044, partly present)
1. L-Tyrosine <=> 3-(4-Hydroxyphenyl)pyruvate. L-Tyrosine + 2-Oxoglutarate <=> 3-(4-Hydroxyphenyl)pyruvate + L-Glutamate (R00734, EC 2.6.1.1, 2.6.1.9). Catalysed by aspartate aminotransferase: MXMO3_01310, MXMO3_00144; aspartate aminotransferase: MXMO3_02850; histidinol-phosphate aminotransferase: MXMO3_00503.
2. 3-(4-Hydroxyphenyl)pyruvate => Homogentisate. 3-(4-Hydroxyphenyl)pyruvate + Oxygen <=> Homogentisate + CO2 (R02521, EC 1.13.11.27). Catalysed by 4-hydroxyphenylpyruvate dioxygenase: MXMO3_00671.
3. Homogentisate => 4-Maleylacetoacetate. Homogentisate + Oxygen <=> 4-Maleylacetoacetate (R02519, EC 1.13.11.5). Catalysed by homogentisate 1,2-dioxygenase: MXMO3_00664.
4. 4-Maleylacetoacetate <=> 4-Fumarylacetoacetate (R03181, EC 5.2.1.2). Catalysed by maleylacetoacetate isomerase: MXMO3_00666.
5. 4-Fumarylacetoacetate => Acetoacetate + Fumarate. Acetoacetate + Fumarate <=> 4-Fumarylacetoacetate + H2O (R01364, EC 3.7.1.2). Catalysed by fumarylacetoacetate (FAA) hydrolase: MXMO3_00665, MXMO3_02523.

## Further reactions
- 2-Hydroxy-5-carboxymethylmuconate semialdehyde <=> 5-Carboxymethyl-2-hydroxymuconate. 2-Hydroxy-5-carboxymethylmuconate semialdehyde + NAD+ + H2O <=> 5-Carboxymethyl-2-hydroxymuconate + NADH + H+ (R04418, EC 1.2.1.60). Catalysed by 5-carboxymethyl-2-hydroxymuconic-semialdehyde dehydrogenase: MXMO3_00062.
- 5-Carboxymethyl-2-hydroxymuconate <=> 5-Carboxy-2-oxohept-3-enedioate (R04379, EC 5.3.3.10). Catalysed by 5-carboxymethyl-2-hydroxymuconate isomerase: MXMO3_01288, MXMO3_00063.
- 3,4-Dihydroxy-L-phenylalanine => Dopamine. 3,4-Dihydroxy-L-phenylalanine <=> Dopamine + CO2 (R02080, EC 4.1.1.28). Catalysed by aromatic-L-amino-acid/L-tryptophan decarboxylase: MXMO3_00495.
- L-Tyrosine => Tyramine. L-Tyrosine <=> Tyramine + CO2 (R00736, EC 4.1.1.28). Catalysed by aromatic-L-amino-acid/L-tryptophan decarboxylase: MXMO3_00495.
- 4-Hydroxyphenylacetate => 3,4-Dihydroxyphenylacetate. 4-Hydroxyphenylacetate + Oxygen + NADH + H+ <=> 3,4-Dihydroxyphenylacetate + NAD+ + H2O (R02698, EC 1.14.14.9). Catalysed by flavin reductase (NADH): MXMO3_03231.
- 2-Hydroxyhepta-2,4-dienedioate => 2,4-Dihydroxyhept-2-enedioate. 2-Hydroxyhepta-2,4-dienedioate + H2O <=> 2,4-Dihydroxyhept-2-enedioate (R06897, EC 4.2.1.-). Catalysed by 2-oxo-hept-3-ene-1,7-dioate hydratase: MXMO3_00059.
- 2,4-Dihydroxyhept-2-enedioate => Succinate semialdehyde. Succinate semialdehyde + Pyruvate <=> 2,4-Dihydroxyhept-2-enedioate (R01647, EC 4.1.2.52). Catalysed by 4-hydroxy-2-oxoheptanedioate aldolase: MXMO3_00058.
- Succinate semialdehyde => Succinate. Succinate semialdehyde + NAD+ + H2O <=> Succinate + NADH + H+ (R00713, EC 1.2.1.16). Catalysed by succinate-semialdehyde dehydrogenase / glutarate-semialdehyde dehydrogenase: MXMO3_02903, MXMO3_00976.
- Succinate semialdehyde => Succinate. Succinate semialdehyde + NADP+ + H2O <=> Succinate + NADPH + H+ (R00714, EC 1.2.1.16, 1.2.1.79). Catalysed by succinate-semialdehyde dehydrogenase / glutarate-semialdehyde dehydrogenase: MXMO3_02903, MXMO3_00976.
- 2-Oxohept-3-enedioate => 2,4-Dihydroxyhept-2-enedioate. 2-Oxohept-3-enedioate + H2O <=> 2,4-Dihydroxyhept-2-enedioate (R04132, EC 4.2.1.-). Catalysed by 2-oxo-hept-3-ene-1,7-dioate hydratase: MXMO3_00059.
- 3-Hydroxyphenylacetate => 3,4-Dihydroxyphenylacetate. 3-Hydroxyphenylacetate + Oxygen + NADH + H+ <=> 3,4-Dihydroxyphenylacetate + NAD+ + H2O (R03299, EC 1.14.14.9). Catalysed by flavin reductase (NADH): MXMO3_03231.
- 3,4-Dihydroxyphenylethyleneglycol <=> 3,4-Dihydroxymandelaldehyde. 3,4-Dihydroxyphenylethyleneglycol + NAD+ <=> 3,4-Dihydroxymandelaldehyde + NADH + H+ (R04880, EC 1.1.1.1). Catalysed by S-(hydroxymethyl)glutathione dehydrogenase / alcohol dehydrogenase: MXMO3_00241.
